Organism: Mycobacterium basiliense. Proteins placed by automatic annotation (unreviewed entries).

Sub-pathway: (R)-pantoate from 3-methyl-2-oxobutanoate
Step 1 of 2: 3-methyl-2-oxobutanoate hydroxymethyltransferase (EC 2.1.2.11). Genes: panB (MB901379_02987, A0A3S4BGP8)
  (6R)-5,10-methylene-5,6,7,8-tetrahydrofolate + 3-methyl-2-oxobutanoate + H2O = 2-dehydropantoate + (6S)-5,6,7,8-tetrahydrofolate [RHEA:11824]
Step 2 of 2: 2-dehydropantoate 2-reductase (EC 1.1.1.169). Genes: panE (MB901379_01977, A0A447GD90)
  (R)-pantoate + NADP(+) = 2-dehydropantoate + NADPH + H(+) [RHEA:16233]

Sub-pathway: beta-alanine from L-aspartate
Step 1 of 1: aspartate 1-decarboxylase (EC 4.1.1.11). Genes: panD (MB901379_04503, A0A3S4CF75)
  L-aspartate + H(+) = beta-alanine + CO2 [RHEA:19497]

Sub-pathway: (R)-pantothenate from (R)-pantoate and beta-alanine
Step 1 of 1: pantoate--beta-alanine ligase (AMP-forming) (EC 6.3.2.1). Genes: panC (MB901379_04504, A0A3S4FUC1)
  (R)-pantoate + beta-alanine + ATP = (R)-pantothenate + AMP + diphosphate + H(+) [RHEA:10912]

Pathway: (R)-pantothenate biosynthesis (cofactor biosynthesis) in Mycobacterium basiliense.
